MapMan bin: Photosynthesis > photophosphorylation > photosystem I > assembly and maintenance > assembly factor (PPD1)
Species: Brassica napus
Database: MapMan bin assignment (PLAZA 5.0)
Identifier: 1.1.4.3.2
Parent bin: Photosynthesis > photophosphorylation > photosystem I > assembly and maintenance

Genes assigned to this bin (3):
- A01p22060
- A08p11770
- C01p27450
